Organism: Lupinus albus
Source: MapMan bin assignment (PLAZA 5.0)

Genes assigned to this bin (39):
Lalb_Chr00c01g0403801, Lalb_Chr01g0006701, Lalb_Chr02g0143611, Lalb_Chr02g0155921, Lalb_Chr02g0156031, Lalb_Chr02g0158341, Lalb_Chr02g0158891, Lalb_Chr03g0029831, Lalb_Chr03g0031031, Lalb_Chr03g0034191, Lalb_Chr06g0160681, Lalb_Chr06g0160911, Lalb_Chr06g0163911, Lalb_Chr07g0177981, Lalb_Chr07g0178591, Lalb_Chr07g0187601, Lalb_Chr10g0092271, Lalb_Chr10g0094891, Lalb_Chr10g0097601, Lalb_Chr10g0098181, Lalb_Chr12g0196841, Lalb_Chr12g0197261, Lalb_Chr13g0302791, Lalb_Chr13g0303291, Lalb_Chr14g0367311,
Lalb_Chr15g0086761, Lalb_Chr17g0336531, Lalb_Chr17g0340581, Lalb_Chr18g0055301, Lalb_Chr19g0133961, Lalb_Chr19g0137091, Lalb_Chr20g0117851, Lalb_Chr20g0123661, Lalb_Chr21g0304751, Lalb_Chr21g0314971, Lalb_Chr21g0317931, Lalb_Chr21g0318371, Lalb_Chr22g0360271, Lalb_Chr24g0394781

MapMan bin: RNA biosynthesis > transcriptional regulation > transcription factor (TCP)
Identifier: 15.5.19
Parent bin: RNA biosynthesis > transcriptional regulation
